Prolactin signaling pathway - Lutra lutra (Eurasian river otter)
KEGG pathway llv04917
Organism: Lutra lutra (Eurasian river otter) (Eukaryotes > Animals > Mammals > Carnivora)
Genes are placed on KEGG's reference pathway by orthology. The organism may not use every step.
Class: Organismal Systems > Endocrine system

Prolactin (PRL) is a polypeptide hormone known to be involved in a wide range of biological functions including osmoregulation, lactation, reproduction, growth and development, endocrinology and metabolism, brain and behavior, and immunomodulation. PRL mediates its action through PRLR, a transmembrane protein of the hematopoietin cytokine receptor superfamily. At the protein level, the long PRLR isoform (long-R) and several short PRLR isoforms (short-R) have been detected. Acting through the long-R, PRL activates many signaling cascades including Jak2/Stat, the major cascade, Src kinase, phosphatidylinositol-3-kinase (PI3K)/AKT, and mitogen-activated protein kinase (MAPK) pathways. PRL cannot activate Jak2/Stat5 through the short-R, but can activate pathways including MAPK and PI3K pathways.

[Interactions and regulation (reference wiring, genes placed by orthology)]
PRL activates PRLR.
PRLR activates JAK2.
JAK2 activates SHC1 group (SHC1, SHC2, SHC3, SHC4).
SHC1 group activates SRC and GRB2.
SRC activates PIK3CD group (PIK3CD, PIK3CA, PIK3CB, PIK3R2, PIK3R3, PIK3R1).
PIK3CD group activates Phosphatidylinositol-3,4,5-trisphosphate.
Phosphatidylinositol-3,4,5-trisphosphate activates AKT3/AKT2/AKT1.
AKT3/AKT2/AKT1 inhibits FOXO3 by phosphorylation.
FOXO3 induces expression of GALT.
GRB2 activates SOS2/SOS1.
SOS2/SOS1 activates HRAS/KRAS/NRAS.
HRAS/KRAS/NRAS activates RAF1 and MAPK8/MAPK10/MAPK9.
MAPK8/MAPK10/MAPK9 activates MAPK14 group (MAPK14, MAPK13, MAPK12, MAPK11, 125096321 [P38]).
MAPK14 group activates MAPK1/MAPK3.
MAPK1/MAPK3 indirectly activates FOS.
FOS induces expression of CCND1.
RAF1 activates MAP2K1/MAP2K2 by phosphorylation.
RAF1 activates PIK3CD group.
RAF1 activates Phosphatidylinositol-3,4,5-trisphosphate.
AKT3/AKT2/AKT1 inhibits GSK3B by phosphorylation.
GSK3B inhibits CCND1 by phosphorylation.
MAP2K1/MAP2K2 activates MAPK1/MAPK3 by phosphorylation.
JAK2 activates STAT1 group (STAT1, STAT3, STAT5A, 125087045 [STAT5B]).
STAT1 group induces expression of CCND1, CISH, TNFSF11, 125080768 [WAP], ELF5, CSN2, LHCGR, ESR1/ESR2, IRF1, TH, PRLR, SLC2A2, GCK, CCND2 and INS.
CISH inhibits PRLR.
SOCS1 group (SOCS1, SOCS2, SOCS3, SOCS4, SOCS5, SOCS6, SOCS7, 125106296 [SOCS2], 125109555 [SOCS5]) inhibits JAK2 and STAT1 group.
TNFSF11 activates TNFRSF11A.
TNFRSF11A indirectly activates NFKB1/RELA.
NFKB1/RELA induces expression of CCND1.
CGA/LHB activates LHCGR.
LHCGR indirectly activates 125084794 [CYP17A].

[Genes]
TH (125078776): tyrosine 3-monooxygenase isoform X1 [K00501; EC 1.14.16.2]
125084794: steroid 17-alpha-hydroxylase/17,20 lyase isoform X1 [K00512; EC 1.14.14.19, 1.14.14.32]
PIK3CD (125096824): phosphatidylinositol 4,5-bisphosphate 3-kinase catalytic subunit delta isoform isoform X1 [K00922; EC 2.7.1.153]
PIK3CA (125100627): phosphatidylinositol 4,5-bisphosphate 3-kinase catalytic subunit alpha isoform [K00922; EC 2.7.1.153]
PIK3CB (125103868): phosphatidylinositol 4,5-bisphosphate 3-kinase catalytic subunit beta isoform [K00922; EC 2.7.1.153]
GALT (125083415): galactose-1-phosphate uridylyltransferase isoform X1 [K00965; EC 2.7.7.12]
NFKB1 (125093224): nuclear factor NF-kappa-B p105 subunit isoform X1 [K02580]
PIK3R2 (125082268): phosphatidylinositol 3-kinase regulatory subunit beta [K02649]
PIK3R3 (125097558): phosphatidylinositol 3-kinase regulatory subunit gamma [K02649]
PIK3R1 (125099801): phosphatidylinositol 3-kinase regulatory subunit alpha isoform X1 [K02649]
HRAS (125078621): GTPase HRas isoform X1 [K02833]
GSK3B (125097853): glycogen synthase kinase-3 beta isoform X1 [K03083; EC 2.7.11.26]
SOS2 (125104149): son of sevenless [K03099]
SOS1 (125109653): son of sevenless [K03099]
LHCGR (125108531): lutropin-choriogonadotropic hormone receptor isoform X1 [K04248]
GRB2 (125087106): growth factor receptor-bound protein 2 [K04364]
RAF1 (125108469): RAF proto-oncogene serine/threonine-protein kinase isoform X1 [K04366; EC 2.7.11.1]
MAP2K1 (125105594): dual specificity mitogen-activated protein kinase kinase 1 isoform X1 [K04368; EC 2.7.12.2]
MAP2K2 (125086704): dual specificity mitogen-activated protein kinase kinase 2 [K04369; EC 2.7.12.2]
MAPK1 (125081690): mitogen-activated protein kinase 1 [K04371; EC 2.7.11.24]
MAPK3 (125090203): mitogen-activated protein kinase 3 [K04371; EC 2.7.11.24]
FOS (125105343): protein c-Fos [K04379]
MAPK8 (125084526): mitogen-activated protein kinase 8 isoform X1 [K04440; EC 2.7.11.24]
MAPK10 (125093137): mitogen-activated protein kinase 10 isoform X1 [K04440; EC 2.7.11.24]
MAPK9 (125099732): mitogen-activated protein kinase 9 isoform X1 [K04440; EC 2.7.11.24]
125096321: mitogen-activated protein kinase 13-like [K04441; EC 2.7.11.24]
MAPK14 (125101777): mitogen-activated protein kinase 14 isoform X1 [K04441; EC 2.7.11.24]
MAPK13 (125103018): mitogen-activated protein kinase 13 [K04441; EC 2.7.11.24]
MAPK12 (125106184): mitogen-activated protein kinase 12 isoform X1 [K04441; EC 2.7.11.24]
MAPK11 (125106185): mitogen-activated protein kinase 11 isoform X1 [K04441; EC 2.7.11.24]
JAK2 (125083905): tyrosine-protein kinase JAK2 [K04447; EC 2.7.10.2]
AKT3 (125086439): RAC-gamma serine/threonine-protein kinase isoform X1 [K04456; EC 2.7.11.1]
AKT2 (125089561): RAC-beta serine/threonine-protein kinase isoform X1 [K04456; EC 2.7.11.1]
AKT1 (125104283): RAC-alpha serine/threonine-protein kinase [K04456; EC 2.7.11.1]
CCND1 (125078419): G1/S-specific cyclin-D1 [K04503]
INS (125079072): insulin [K04526]
STAT3 (125086956): signal transducer and activator of transcription 3 isoform X1 [K04692]
SOCS1 (125091067): suppressor of cytokine signaling 1 [K04694]
125106296: suppressor of cytokine signaling 2 [K04695]
SOCS2 (125107363): suppressor of cytokine signaling 2 [K04695]
SOCS3 (125086889): suppressor of cytokine signaling 3 [K04696]
SOCS4 (125103821): suppressor of cytokine signaling 4 [K04697]
SOCS5 (125108555): suppressor of cytokine signaling 5 [K04698]
125109555: suppressor of cytokine signaling 5 [K04698]
SOCS6 (125082471): suppressor of cytokine signaling 6/7 [K04699]
SOCS7 (125087244): suppressor of cytokine signaling 6/7 [K04699]
CISH (125079528): cytokine inducible SH2-containing protein [K04701]
RELA (125078405): transcription factor p65 isoform X1 [K04735]
PRLR (125100357): prolactin receptor [K05081]
TNFRSF11A (125081934): tumor necrosis factor receptor superfamily member 11A-like isoform X1 [K05147]
PRL (125103145): prolactin [K05439]
TNFSF11 (125094634): tumor necrosis factor ligand superfamily member 11 [K05473]
SRC (125108930): proto-oncogene tyrosine-protein kinase Src isoform X1 [K05704; EC 2.7.10.2]
SHC1 (125086356): SHC-transforming protein 1 [K06279]
SLC2A2 (125100360): solute carrier family 2, facilitated glucose transporter member 2 isoform X1 [K07593]
KRAS (125106241): GTPase KRas isoform X1 [K07827]
NRAS (125098043): GTPase NRas [K07828]
LHB (125089666): lutropin subunit beta [K08521]
CGA (125103297): glycoprotein hormones alpha chain [K08522]
ESR1 (125102786): estrogen receptor isoform X1 [K08550]
ESR2 (125105364): estrogen receptor beta [K08551]
FOXO3 (125101725): LOW QUALITY PROTEIN: forkhead box protein O3-like [K09408]
IRF1 (125099754): interferon regulatory factor 1 [K09444]
CCND2 (125105988): G1/S-specific cyclin-D2 [K10151]
STAT1 (125095018): signal transducer and activator of transcription 1-alpha/beta isoform X1 [K11220]
STAT5A (125087281): signal transducer and activator of transcription 5A isoform X1 [K11223]
125087045: signal transducer and activator of transcription 5B isoform X1 [K11224]
GCK (125081245): hexokinase-4 [K12407; EC 2.7.1.2]
ELF5 (125080043): ETS-related transcription factor Elf-5 isoform X1 [K17101]
125080768: whey acidic protein [K17106]
CSN2 (125094388): beta-casein-like [K17107]
SHC2 (125087478): SHC-transforming protein 2 [K17447]
SHC3 (125083737): SHC-transforming protein 3 [K17448]
SHC4 (125105042): SHC-transforming protein 4 [K17449]
